Solute transport > carrier-mediated transport > APC superfamily > proton:urea symporter (DUR)
Acer truncatum, MapMan bin assignment (PLAZA 5.0)

Identifier: 24.2.3.7
Parent bin: Solute transport > carrier-mediated transport > APC superfamily

Genes assigned to this bin (1):
- Atru.chr6.2105
